Organism: Actinoplanes utahensis. Proteins placed by automatic annotation (unreviewed entries).

Other members. Genes: MB27_30730 (A0A0A6UF75)

Pathway: phytoene biosynthesis (carotenoid biosynthesis) in Actinoplanes utahensis.
